NKX2-3
Organism: Homo sapiens
Evidence: text mining, prediction, high-throughput screens or automatic expansion of pathway diagrams; not curated as such by hand
Identifier: Q8TAU0
Protein name: Homeobox protein Nkx-2.3

Text-mined or predicted regulation:
- NFATC1 (Nuclear factor of activated T-cells, cytoplasmic 1) induces transcription of NKX2-3 [IntAct, DoRothEA confidence D; PMID 21803625]
- NFATC2 (Nuclear factor of activated T-cells, cytoplasmic 2) induces transcription of NKX2-3 [ExTRI; PMID 21803625]
- Transcription factors without a cited paper, each regulates transcription of NKX2-3: CTBP2, SUZ12, TCF12 [ENCODE-proximal]; CTCF, E2F1, EGR1, FOXA1, MITF, PRDM14, STAT1, TFAP2C [PAZAR, DoRothEA confidence D]